Biosynthesis of unsaturated fatty acids - Polynucleobacter asymbioticus
KEGG pathway pnu01040
Organism: Polynucleobacter asymbioticus (Prokaryotes > Bacteria > Betaproteobacteria > Polynucleobacter)
Genes are placed on KEGG's reference pathway by orthology. The organism may not use every step.
Class: Metabolism > Lipid metabolism

Reactions
* Palmitoyl-CoA => Hexadecanoic acid. Palmitoyl-CoA + H2O <=> CoA + Hexadecanoic acid (R01274, EC 3.1.2.2, 3.1.2.-). Catalysed by acyl-CoA thioesterase I: Pnuc_0938.
* Stearoyl-CoA => Oleoyl-CoA. Stearoyl-CoA + 2 Ferrocytochrome b5 + Oxygen + 2 H+ <=> Oleoyl-CoA + 2 Ferricytochrome b5 + 2 H2O (R02222, EC 1.14.19.1). Catalysed by stearoyl-CoA desaturase (Delta-9 desaturase): Pnuc_1736.
* Palmitoyl-CoA => Palmitoleoyl-CoA. Palmitoyl-CoA + 2 Ferrocytochrome b5 + Oxygen + 2 H+ <=> Palmitoleoyl-CoA + 2 Ferricytochrome b5 + 2 H2O (R12173, EC 1.14.19.1). Catalysed by stearoyl-CoA desaturase (Delta-9 desaturase): Pnuc_1736.
